L-ascorbate biosynthesis I (L-galactose pathway) in Saccharina japonica
Subsystem of sjapgem S.japonica carotenoid curated, a genome-scale metabolic model of Saccharina japonica. It holds 6 reactions and 16 genes.

reaction | equation | compartment | EC | gene rule | PMID
phosphomannomutase | α-D-mannose 1-phosphate <-> D-mannopyranose 6-phosphate | cytosol | - | (SJ02279) or (SJ14545) | -
mannose-6-phosphate isomerase | D-mannopyranose 6-phosphate <-> β-D-fructofuranose 6-phosphate | cytosol | - | (SJ15067) or (SJ22044) or (SJ15069) or (SJ01610) | -
GDP-D-mannose 3'',5''-epimerase | GDP-α-D-mannose <-> GDP-β-L-galactose | cytosol | - | SJ02713 | -
GDP-L-galactose phosphorylase | GDP-β-L-galactose + phosphate -> H+ + GDP + β-L-galactose 1-phosphate | cytosol | - | SJ18078 | -
L-galactose-1-phosphate phosphatase | β-L-galactose 1-phosphate + H2O -> L-galactopyranose + phosphate | cytosol | - | (SJ04955) or (SJ18979) or (SJ20976) | -
rxn07490 | L-galactopyranose + NAD+ -> H+ + L-galactono-1,4-lactone + NADH | cytosol | - | (SJ20140) or (SJ15799) or (SJ20690) or (SJ12807) or (SJ07048) | -

Genes: SJ15067, SJ22044, SJ15069, SJ01610, SJ02279, SJ14545, SJ02713, SJ20140, SJ15799, SJ20690, SJ12807, SJ07048, SJ18078, SJ04955, SJ18979, SJ20976